Phosphatidylcholine biosynthesis in Bombycilla garrulus

Class: Phospholipid metabolism. Proteins placed by automatic annotation (unreviewed entries).

Sub-pathway: phosphatidylcholine from phosphocholine
Step 1 of 2: choline-phosphate cytidylyltransferase (EC 2.7.7.15). Genes: Pcyt1b (BOMGAR_R05787, A0A7L1LTW2), Pcyt1a (BOMGAR_R01553, A0A7L1MH38)
  phosphocholine + CTP + H(+) = CDP-choline + diphosphate [RHEA:18997]

Not placed at a step:
Member. Genes: Pemt (BOMGAR_R11269, A0A7L1M3R1)
  1-hexadecanoyl-2-(4Z,7Z,10Z,13Z,16Z,19Z-docosahexaenoyl)-sn-glycero-3-phospho-N-methylethanolamine + S-adenosyl-L-methionine = 1-hexadecanoyl-2-(4Z,7Z,10Z,13Z,16Z,19Z-docosahexaenoyl)-sn-glycero-3-phospho-N,N-dimethylethanolamine + S-adenosyl-L-homocysteine + H(+) [RHEA:70767]
  1,2-di-(9Z,12Z,15Z-octadecatrienoyl)-sn-glycero-3-phospho-N,N-dimethylethanolamine + S-adenosyl-L-methionine = 1,2-di-(9Z,12Z,15Z-octadecatrienoyl)-sn-glycero-3-phosphocholine + S-adenosyl-L-homocysteine + H(+) [RHEA:70759]
  1,2-di-(9Z,12Z-octadecadienoyl)-sn-glycero-3-phospho-N-methylethanolamine + S-adenosyl-L-methionine = 1,2-di-(9Z,12Z-octadecadienoyl)-sn-glycero-3-phospho-N,N-dimethylethanolamine + S-adenosyl-L-homocysteine + H(+) [RHEA:70743]
  1,2-di-(9Z-octadecenoyl)-sn-glycero-3-phospho-N-methylethanolamine + S-adenosyl-L-methionine = 1,2-di-(9Z-octadecenoyl)-sn-glycero-3-phospho-N,N-dimethylethanolamine + S-adenosyl-L-homocysteine + H(+) [RHEA:46112]
  1,2-di-(9Z,12Z-octadecadienoyl)-sn-glycero-3-phospho-N,N-dimethylethanolamine + S-adenosyl-L-methionine = 1,2-di-(9Z,12Z-octadecadienoyl)-sn-glycero-3-phosphocholine + S-adenosyl-L-homocysteine + H(+) [RHEA:70747]
  1,2-di-(9Z-octadecenoyl)-sn-glycero-3-phosphoethanolamine + S-adenosyl-L-methionine = 1,2-di-(9Z-octadecenoyl)-sn-glycero-3-phospho-N-methylethanolamine + S-adenosyl-L-homocysteine + H(+) [RHEA:70619]
  1,2-di-(9Z,12Z-octadecadienoyl)-sn-glycero-3-phosphoethanolamine + S-adenosyl-L-methionine = 1,2-di-(9Z,12Z-octadecadienoyl)-sn-glycero-3-phospho-N-methylethanolamine + S-adenosyl-L-homocysteine + H(+) [RHEA:70739]
  1-hexadecanoyl-2-(4Z,7Z,10Z,13Z,16Z,19Z-docosahexaenoyl)-sn-glycero-3-phosphoethanolamine + S-adenosyl-L-methionine = 1-hexadecanoyl-2-(4Z,7Z,10Z,13Z,16Z,19Z-docosahexaenoyl)-sn-glycero-3-phospho-N-methylethanolamine + S-adenosyl-L-homocysteine + H(+) [RHEA:70763]
  1,2-di-(9Z,12Z,15Z-octadecatrienoyl)-sn-glycero-3-phospho-N-methylethanolamine + S-adenosyl-L-methionine = 1,2-di-(9Z,12Z,15Z-octadecatrienoyl)-sn-glycero-3-phospho-N,N-dimethylethanolamine + S-adenosyl-L-homocysteine + H(+) [RHEA:70755]
  1-hexadecanoyl-2-(4Z,7Z,10Z,13Z,16Z,19Z-docosahexaenoyl)-sn-glycero-3-phospho-N,N-dimethylethanolamine + S-adenosyl-L-methionine = 1-hexadecanoyl-2-(4Z,7Z,10Z,13Z,16Z,19Z-docosahexaenoyl)-sn-glycero-3-phosphocholine + S-adenosyl-L-homocysteine + H(+) [RHEA:70771]
  1,2-di-(9Z,12Z,15Z-octadecatrienoyl)-sn-glycero-3-phosphoethanolamine + S-adenosyl-L-methionine = 1,2-di-(9Z,12Z,15Z-octadecatrienoyl)-sn-glycero-3-phospho-N-methylethanolamine + S-adenosyl-L-homocysteine + H(+) [RHEA:70751]
  1,2-di-(9Z-octadecenoyl)-sn-glycero-3-phospho-N,N-dimethylethanolamine + S-adenosyl-L-methionine = 1,2-di-(9Z-octadecenoyl)-sn-glycero-3-phosphocholine + S-adenosyl-L-homocysteine + H(+) [RHEA:70623]
